Signaling by Nuclear Receptors

Organism: Xenopus tropicalis
Source: Reactome R-XTR-9006931

Inferred computationally, by protein orthology, from the curated human pathway; names of forms and residue numbers follow that pathway's proteins.

PMID: 28527568, 24284822, 27288742, 20006655, 27729652, 8733009, 23810978

Parent pathway: Signaling Pathways
Sub-pathways:
- Signaling by Retinoic Acid
- ESR-mediated signaling

Participating genes (sub-pathways included) (118): LOC100485548, LOC100486672, LOC100486839, LOC100486870, LOC100487067, LOC100487632, LOC100487777, LOC100491547, LOC100498553, LOC116407737, LOC116411633, LOC116411635, adh1a, adh1b, adh7, aldh1a1, aldh1a2, aldh1a3, aldh8a1, carm1, cav1, cav2, cbfb, cdk9, cdkn1b, crabp1, crabp2, cyp26a1, cyp26b1, cyp26c1, ddx5, dhrs3, dhrs9, dlat, dld, ep300, erbb4, esr1, esr2, foxa1, foxo3, gata3, gnai1, gnai2, gnai3, gnat1, gtf2a2, gtf2f1, gtf2f2, h2ac13, h2ac17, h2ax.2, h2bc11, h2bc21, h4c3, hbegf, hdac1, hsp90aa1.2, hsp90ab1, igf1r, kat2b, kat5, kdm4b, mapk1, med1l, mmp13l, mmp19l, mmp2, mmp3, mmp9.2, ncoa3, nr5a2, pdha1, pdhb, pdhx, pdk1, pdk3, pdk4, pik3ca, pik3r1, pik3r2, pik3r3, pmp2, polr2b, polr2c, polr2d, polr2e, polr2f, polr2h, polr2i, polr2j, polr2k, ppid, ppp5c, prmt1, ptges3, rdh10, rdh13, rdh16, rdh16.2, rdh16.3, rdh5, rdh7, rdh7.2, runx1, s1pr3, sdr16c5, sp1, sphk1, src, strn, usf1, usf2, xpo1, yy1, zdhhc21, zdhhc7, znf217